PlantSEED subsystem: Callose biosynthesis

Organism: Setaria italica. PlantSEED functional roles with their genes and reactions; genes were assigned by protein similarity to curated Arabidopsis enzymes.

Callose synthase (EC 2.4.1.34)
  genes: Si034352m, Si033963m, Si032541m, Si016150m, Si016067m, Si033872m, Si005663m, Si000021m, Si005112m, Si000017m, Si033860m, Si000023m, Si000059m
  UDP => UDP-GLUCOSE

Class: Cell wall

MetaCyc pathways covered: 1,3-β-D-glucan biosynthesis